Pathway: Lipopolysaccharide biosynthesis - Paenarthrobacter aurescens
KEGG pathway aau00540
Organism: Paenarthrobacter aurescens (Prokaryotes > Bacteria > Actinomycetota > Paenarthrobacter)
The steps and any description are KEGG's general ones. This genome's genes are matched to them by orthology.
Class: Metabolism > Glycan biosynthesis and metabolism

## Reactions
  Sedoheptulose 7-phosphate <=> D-glycero-beta-D-manno-Heptose 7-phosphate (R05645, EC 5.3.1.28). Catalysed by D-sedoheptulose 7-phosphate isomerase: gmhA (AAur_0115), AAur_1098.
  D-glycero-beta-D-manno-Heptose 7-phosphate => D-glycero-beta-D-manno-Heptose 1,7-bisphosphate. ATP + D-glycero-beta-D-manno-Heptose 7-phosphate <=> ADP + D-glycero-beta-D-manno-Heptose 1,7-bisphosphate (R05646, EC 2.7.1.167). Catalysed by D-beta-D-heptose 7-phosphate kinase / D-beta-D-heptose 1-phosphate adenosyltransferase: rfaE (AAur_0116), AAur_0119.
  D-glycero-beta-D-manno-Heptose 1,7-bisphosphate => D-glycero-beta-D-manno-Heptose 1-phosphate. D-glycero-beta-D-manno-Heptose 1,7-bisphosphate + H2O <=> D-glycero-beta-D-manno-Heptose 1-phosphate + Orthophosphate (R05647, EC 3.1.3.82). Catalysed by D-glycero-D-manno-heptose 1,7-bisphosphate phosphatase: AAur_0111.
  D-glycero-beta-D-manno-Heptose 1-phosphate => ADP-D-glycero-beta-D-manno-heptose. ATP + D-glycero-beta-D-manno-Heptose 1-phosphate <=> Diphosphate + ADP-D-glycero-beta-D-manno-heptose (R05644, EC 2.7.7.70). Catalysed by D-beta-D-heptose 7-phosphate kinase / D-beta-D-heptose 1-phosphate adenosyltransferase: rfaE, AAur_0119.
  Sedoheptulose 7-phosphate <=> D-glycero-alpha-D-manno-Heptose 7-phosphate (R09769, EC 5.3.1.28). Catalysed by D-sedoheptulose 7-phosphate isomerase: gmhA, AAur_1098.
  D-glycero-alpha-D-manno-Heptose 1,7-bisphosphate => D-glycero-alpha-D-manno-Heptose 1-phosphate. D-glycero-alpha-D-manno-Heptose 1,7-bisphosphate + H2O <=> D-glycero-alpha-D-manno-Heptose 1-phosphate + Orthophosphate (R09771, EC 3.1.3.83). Catalysed by D-glycero-D-manno-heptose 1,7-bisphosphate phosphatase: AAur_0111.
